Two-component system - Jonesia denitrificans
KEGG pathway jde02020
Organism: Jonesia denitrificans (Prokaryotes > Bacteria > Actinomycetota > Jonesia)
The steps and any description are KEGG's general ones. This genome's genes are matched to them by orthology.
Class: Environmental Information Processing > Signal transduction

Two-component signal transduction systems enable bacteria to sense, respond, and adapt to changes in their environment or in their intracellular state. Each two-component system consists of a sensor protein-histidine kinase (HK) and a response regulator (RR). In the prototypical two-component pathway, the sensor HK phosphorylates its own conserved His residue in response to a signal(s) in the environment. Subsequently, the phosphoryl group of HK is transferred onto a specific Asp residue on the RR. The activated RR can then effect changes in cellular physiology, often by regulating gene expression. Two-component pathways thus often enable cells to sense and respond to stimuli by inducing changes in transcription.

## Interactions and regulation (reference wiring, genes placed by orthology)
* Orthophosphate is linked to Jden_2084 [senX3] (relation type not given).
* Jden_2084 [senX3] activates Jden_2083 [regX3] by phosphorylation.
* Jden_2083 [regX3] induces expression of Jden_2082 [pstS] and Jden_2084 [senX3].
* Jden_0117 [desK] activates Jden_0118 [desR] by phosphorylation.
* CO is linked to Jden_1658 [devS] (relation type not given).
* Jden_1658 [devS] activates Jden_1659 [devR] by phosphorylation.
* Nitric oxide is linked to Jden_1658 [devS] (relation type not given).
* Jden_1826 [mtrB] activates Jden_1827 [mtrA] by phosphorylation.
* Jden_1827 [mtrA] induces expression of Jden_0001 [dnaA].
* Jden_0982 [glnD] activates Jden_0981 [glnB].
* The complex of Jden_2004 [cheA] + Jden_0359 [mcp] group (Jden_0359 [mcp], Jden_0360 [mcp], Jden_0421 [mcp], Jden_0673 [mcp], Jden_1961 [mcp], Jden_1995 [mcp], Jden_2472 [mcp]) + Jden_2003 [cheW] activates Jden_1998 [cheY]/Jden_2000 [cheY] and Jden_2002 [cheB] by phosphorylation.
* Jden_2002 [cheB] inhibits Jden_0359 [mcp] group by demethylation.
* Jden_2001 [cheR] activates Jden_0359 [mcp] group by methylation.

## Genes
* Jden_2084: histidine kinase [K07768; EC 2.7.13.3]
* Jden_2083: two component transcriptional regulator, winged helix family [K07776]
* Jden_2082: phosphate ABC transporter, periplasmic phosphate-binding protein [K02040]
* Jden_2035: flagellin domain protein [K02406]
* Jden_2036: flagellin domain protein [K02406]
* Jden_2037: flagellin domain protein [K02406]
* Jden_2038: flagellin domain protein [K02406]
* Jden_1002: RNA polymerase, sigma 28 subunit, FliA/WhiG [K02405]
* Jden_2039: RNA polymerase, sigma 28 subunit, FliA/WhiG subfamily [K02405]
* Jden_2017: MotA/TolQ/ExbB proton channel [K02556]
* Jden_1135: cytochrome oxidase assembly [K02259; EC 1.17.99.9]
* Jden_0535: 2-alkenal reductase [K08372; EC 3.4.21.-]
* Jden_0813: peptidase S1 and S6 chymotrypsin/Hap [K08372; EC 3.4.21.-]
* Jden_1826: histidine kinase [K07654; EC 2.7.13.3]
* Jden_1827: two component transcriptional regulator, winged helix family [K07670]
* Jden_0001: chromosomal replication initiator protein DnaA [K02313]
* Jden_0297: periplasmic solute binding protein [K11601]
* Jden_0298: ABC transporter related [K11603; EC 7.2.2.5]
* Jden_0299: ABC-3 protein [K11602]
* Jden_0204: HpcH/HpaI aldolase [K01644; EC 4.1.3.34]
* Jden_1235: nitrate reductase, alpha subunit [K00370; EC 1.7.5.1, 1.7.99.-]
* Jden_1236: nitrate reductase, beta subunit [K00371; EC 1.7.5.1, 1.7.99.-]
* Jden_1238: respiratory nitrate reductase, gamma subunit [K00374; EC 1.7.5.1, 1.7.99.-]
* Jden_1237: nitrate reductase molybdenum cofactor assembly chaperone [K00373]
* Jden_2005: carbon storage regulator, CsrA [K03563]
* Jden_0117: histidine kinase dimerisation and phosphoacceptor region [K07778; EC 2.7.13.3]
* Jden_0118: two component transcriptional regulator, LuxR family [K07693]
* Jden_1658: GAF sensor signal transduction histidine kinase [K07682; EC 2.7.13.3]
* Jden_1659: two component transcriptional regulator, LuxR family [K07695]
* Jden_0859: hypothetical protein [K02651]
* Jden_0856: type II secretion system protein E [K02283; EC 7.4.2.8]
* Jden_2224: type II secretion system protein E [K02283; EC 7.4.2.8]
* Jden_0857: type II secretion system protein [K12510]
* Jden_2223: type II secretion system protein [K12510]
* Jden_0858: type II secretion system protein [K12511]
* Jden_0982: UTP-GlnB uridylyltransferase, GlnD [K00990; EC 2.7.7.59]
* Jden_0981: nitrogen regulatory protein P-II [K04751]
* Jden_1484: glutamine synthetase, type I [K01915; EC 6.3.1.2]
* Jden_1487: glutamine synthetase, type I [K01915; EC 6.3.1.2]
* Jden_2378: acetyl-CoA acetyltransferase [K00626; EC 2.3.1.9]
* Jden_1344: hypothetical protein [K02650]
* Jden_2001: MCP methyltransferase, CheR-type [K00575; EC 2.1.1.80]
* Jden_0359: methyl-accepting chemotaxis sensory transducer [K03406]
* Jden_0360: methyl-accepting chemotaxis sensory transducer [K03406]
* Jden_0421: methyl-accepting chemotaxis sensory transducer [K03406]
* Jden_0673: methyl-accepting chemotaxis sensory transducer with Cache sensor [K03406]
* Jden_1961: methyl-accepting chemotaxis sensory transducer [K03406]
* Jden_1995: methyl-accepting chemotaxis sensory transducer [K03406]
* Jden_2472: methyl-accepting chemotaxis sensory transducer with GAF sensor [K03406]
* Jden_2003: CheW protein [K03408]
* Jden_2004: CheA signal transduction histidine kinase [K03407; EC 2.7.13.3]
* Jden_1998: response regulator receiver protein [K03413]
* Jden_2000: response regulator receiver protein [K03413]
* Jden_2002: response regulator receiver modulated CheB methylesterase [K03412; EC 3.1.1.61, 3.5.1.44]
* Jden_0435: transcriptional regulator, Crp/Fnr family [K10914]
* Jden_1654: cytochrome bd ubiquinol oxidase subunit I [K00425; EC 7.1.1.7]
* Jden_1655: cytochrome d ubiquinol oxidase, subunit II [K00426; EC 7.1.1.7]
* Jden_0037: protein tyrosine phosphatase [K25307; EC 3.1.3.48]
* Jden_0179: protein tyrosine phosphatase [K25307; EC 3.1.3.48]
* Jden_0538: glycoside hydrolase family 6 [K01179; EC 3.2.1.4]
* Jden_0734: glycoside hydrolase family 5 [K01179; EC 3.2.1.4]
* Jden_0735: glycoside hydrolase family 6 [K19668; EC 3.2.1.91]
